Thiamine diphosphate biosynthesis in Arenibacter palladensis

Class: Cofactor biosynthesis. Proteins placed by automatic annotation (unreviewed entries).

Sub-pathway: thiamine diphosphate from thiamine phosphate
Step 1 of 1: thiamine-phosphate kinase (EC 2.7.4.16). Genes: thiL (SAMN03080594_101384, A0A1M4TUK7)
  thiamine phosphate + ATP = thiamine diphosphate + ADP [RHEA:15913]
